Fatty acid beta-oxidation in Mus musculus

Class: Lipid metabolism. Proteins placed by automatic annotation (unreviewed entries).

Member: carnitine O-palmitoyltransferase (EC 2.3.1.21). Genes: Cpt1b (Q3UIM5)
  (R)-carnitine + hexadecanoyl-CoA = O-hexadecanoyl-(R)-carnitine + CoA [RHEA:12661]
Member: carnitine O-palmitoyltransferase (EC 2.3.1.21). Genes: Cpt1a (A8ASF5)
  (R)-carnitine + hexadecanoyl-CoA = O-hexadecanoyl-(R)-carnitine + CoA [RHEA:12661]
  succinyl-CoA + L-lysyl-[protein] = N(6)-succinyl-L-lysyl-[protein] + CoA + H(+) [RHEA:16261]
Member: carnitine O-palmitoyltransferase (EC 2.3.1.21); carnitine O-octanoyltransferase (EC 2.3.1.137). Genes: Cpt2 (Q3UDA8)
  (R)-carnitine + hexadecanoyl-CoA = O-hexadecanoyl-(R)-carnitine + CoA [RHEA:12661]
  octanoyl-CoA + (R)-carnitine = O-octanoyl-(R)-carnitine + CoA [RHEA:17177]
  4,8-dimethylnonanoyl-CoA + (R)-carnitine = O-4,8-dimethylnonanoyl-(R)-carnitine + CoA [RHEA:44860]
  eicosanoyl-CoA + (R)-carnitine = O-eicosanoyl-(R)-carnitine + CoA [RHEA:44844]
  decanoyl-CoA + (R)-carnitine = O-decanoyl-(R)-carnitine + CoA [RHEA:44828]
  (R)-carnitine + octadecanoyl-CoA = O-octadecanoyl-(R)-carnitine + CoA [RHEA:44840]
  tetradecanoyl-CoA + (R)-carnitine = O-tetradecanoyl-(R)-carnitine + CoA [RHEA:44832]
  dodecanoyl-CoA + (R)-carnitine = O-dodecanoyl-R-carnitine + CoA [RHEA:40279]
  (9Z)-tetradecenoyl-CoA + (R)-carnitine = O-(9Z)-tetradecenoyl-(R)-carnitine + CoA [RHEA:44848]
  (R)-carnitine + (9Z)-octadecenoyl-CoA = O-(9Z)-octadecenoyl-(R)-carnitine + CoA [RHEA:44856]
  (5Z)-tetradecenoyl-CoA + (R)-carnitine = O-(5Z)-tetradecenoyl-(R)-carnitine + CoA [RHEA:44852]
Member: carnitine O-palmitoyltransferase (EC 2.3.1.21); carnitine O-octanoyltransferase (EC 2.3.1.137). Genes: Cpt2 (Q3UN55)
  (R)-carnitine + hexadecanoyl-CoA = O-hexadecanoyl-(R)-carnitine + CoA [RHEA:12661]
  octanoyl-CoA + (R)-carnitine = O-octanoyl-(R)-carnitine + CoA [RHEA:17177]
  4,8-dimethylnonanoyl-CoA + (R)-carnitine = O-4,8-dimethylnonanoyl-(R)-carnitine + CoA [RHEA:44860]
  (R)-carnitine + (9Z)-octadecenoyl-CoA = O-(9Z)-octadecenoyl-(R)-carnitine + CoA [RHEA:44856]
  eicosanoyl-CoA + (R)-carnitine = O-eicosanoyl-(R)-carnitine + CoA [RHEA:44844]
  tetradecanoyl-CoA + (R)-carnitine = O-tetradecanoyl-(R)-carnitine + CoA [RHEA:44832]
  (9Z)-tetradecenoyl-CoA + (R)-carnitine = O-(9Z)-tetradecenoyl-(R)-carnitine + CoA [RHEA:44848]
  (5Z)-tetradecenoyl-CoA + (R)-carnitine = O-(5Z)-tetradecenoyl-(R)-carnitine + CoA [RHEA:44852]
  decanoyl-CoA + (R)-carnitine = O-decanoyl-(R)-carnitine + CoA [RHEA:44828]
  (R)-carnitine + octadecanoyl-CoA = O-octadecanoyl-(R)-carnitine + CoA [RHEA:44840]
  dodecanoyl-CoA + (R)-carnitine = O-dodecanoyl-R-carnitine + CoA [RHEA:40279]
Member: enoyl-CoA hydratase 2 (EC 4.2.1.119); (3R)-hydroxyacyl-CoA dehydrogenase (EC 1.1.1.n12); 3alpha,7alpha,12alpha-trihydroxy-5beta-cholest-24-enoyl-CoA hydratase (EC 4.2.1.107). Genes: Hsd17b4 (Q3TT11)
  a (3R)-3-hydroxyacyl-CoA = a (2E)-enoyl-CoA + H2O [RHEA:26526]
  a (3R)-3-hydroxyacyl-CoA + NAD(+) = a 3-oxoacyl-CoA + NADH + H(+) [RHEA:32711]
  (3R)-hydroxyoctanoyl-CoA + NAD(+) = 3-oxooctanoyl-CoA + NADH + H(+) [RHEA:40191]
  (2E)-octenoyl-CoA + H2O = (3R)-hydroxyoctanoyl-CoA [RHEA:40187]
  (3R)-hydroxyhexadecanoyl-CoA + NAD(+) = 3-oxohexadecanoyl-CoA + NADH + H(+) [RHEA:40243]
  (3R)-hydroxyhexadecanoyl-CoA = (2E)-hexadecenoyl-CoA + H2O [RHEA:39159]
  (2E)-hexadecenedioyl-CoA + H2O = (3R)-hydroxyhexadecanedioyl-CoA [RHEA:40255]
  (24R,25R)-3alpha,7alpha,12alpha,24-tetrahydroxy-5beta-cholestan-26-oyl-CoA + NAD(+) = 3alpha,7alpha,12alpha-trihydroxy-24-oxo-5beta-cholestan-26-oyl-CoA + NADH + H(+) [RHEA:47088]
  (3R)-hydroxyhexadecanedioyl-CoA + NAD(+) = 3-oxohexadecanedioyl-CoA + NADH + H(+) [RHEA:40263]
  (24R,25R)-3alpha,7alpha,12alpha,24-tetrahydroxy-5beta-cholestan-26-oyl-CoA = (24E)-3alpha,7alpha,12alpha-trihydroxy-5beta-cholest-24-en-26-oyl-CoA + H2O [RHEA:18933]
  (3R)-3-hydroxydecanoyl-CoA + NAD(+) = 3-oxodecanoyl-CoA + NADH + H(+) [RHEA:45832]
  (3R)-3-hydroxydecanoyl-CoA = (2E)-decenoyl-CoA + H2O [RHEA:45992]
Member: enoyl-CoA hydratase 2 (EC 4.2.1.119); (3R)-hydroxyacyl-CoA dehydrogenase (EC 1.1.1.n12); 3alpha,7alpha,12alpha-trihydroxy-5beta-cholest-24-enoyl-CoA hydratase (EC 4.2.1.107). Genes: Hsd17b4 (Q3UHW2)
  a (3R)-3-hydroxyacyl-CoA = a (2E)-enoyl-CoA + H2O [RHEA:26526]
  a (3R)-3-hydroxyacyl-CoA + NAD(+) = a 3-oxoacyl-CoA + NADH + H(+) [RHEA:32711]
  (2E)-hexadecenedioyl-CoA + H2O = (3R)-hydroxyhexadecanedioyl-CoA [RHEA:40255]
  (3R)-3-hydroxydecanoyl-CoA = (2E)-decenoyl-CoA + H2O [RHEA:45992]
  (24R,25R)-3alpha,7alpha,12alpha,24-tetrahydroxy-5beta-cholestan-26-oyl-CoA + NAD(+) = 3alpha,7alpha,12alpha-trihydroxy-24-oxo-5beta-cholestan-26-oyl-CoA + NADH + H(+) [RHEA:47088]
  (3R)-hydroxyhexadecanoyl-CoA = (2E)-hexadecenoyl-CoA + H2O [RHEA:39159]
  (2E)-octenoyl-CoA + H2O = (3R)-hydroxyoctanoyl-CoA [RHEA:40187]
  (3R)-hydroxyhexadecanedioyl-CoA + NAD(+) = 3-oxohexadecanedioyl-CoA + NADH + H(+) [RHEA:40263]
  (3R)-hydroxyhexadecanoyl-CoA + NAD(+) = 3-oxohexadecanoyl-CoA + NADH + H(+) [RHEA:40243]
  (3R)-hydroxyoctanoyl-CoA + NAD(+) = 3-oxooctanoyl-CoA + NADH + H(+) [RHEA:40191]
  (3R)-3-hydroxydecanoyl-CoA + NAD(+) = 3-oxodecanoyl-CoA + NADH + H(+) [RHEA:45832]
  (24R,25R)-3alpha,7alpha,12alpha,24-tetrahydroxy-5beta-cholestan-26-oyl-CoA = (24E)-3alpha,7alpha,12alpha-trihydroxy-5beta-cholest-24-en-26-oyl-CoA + H2O [RHEA:18933]
Member. Genes: Cpt2 (A2A8E8), Crat (B7ZDD7), Crot (Q3V3N1), Cpt1c (A0A1D5RLH1), Cpt1a (A0A494BAC7)
  4,8-dimethylnonanoyl-CoA + (R)-carnitine = O-4,8-dimethylnonanoyl-(R)-carnitine + CoA [RHEA:44860]
Other members. Genes: Ech1 (F7B227), Cpt1a (A0A494BAD3)
